EMBL GEMs Marinobacter salarius R9SW1: Exchange and demand reactions
Organism: Marinobacter salarius R9SW1
147 reactions.

Boundary reactions, extracellular space, both ways: (S)-Propane-1,2-diol; D-Glucose; H2O; 1,4-alpha-D-glucan; Meso-2,6-Diaminoheptanedioate; 2-Dehydro-D-gluconate; H+; 2-Phosphoglycolate; L-Leucine; 3'-AMP; 3'-GMP; 3-Oxoadipate; L-alanine-D-glutamate-meso-2,6-diaminoheptanedioate; 4-Aminobenzoate; 4-Hydroxybenzaldehyde; L-Alanine; Chloride; 6-Phospho-D-gluconate; Dextrin; Starch; 4-Aminobutanoate; Acetoacetate; Acetaldehyde; Acetate; Choline; Phosphate; Ammonium; Adenine; Agmatine; 2-Oxoglutarate; L-Malate; D-Alanyl-D-alanine; L-Asparagine; L-Cysteine; D-Alanine; Glycine; Maltose; N-Acetyl-D-glucosamine(anhydrous)N-Acetylmuramic acid; Fe3+; L-Lysine; Potassium; L-Proline; Beta-Alanine; Methanol; Butanol; Butyrate (n-C4:0); Benzaldehyde; Benzoate; Calcium; Chorismate; L-Citrulline; Magnesium; Mn2+; Co2+; Zinc; Succinate; Formate; Cold adapted KDO(2)-lipid (A); Oxalate; CO2; Coenzyme A; Coniferol; Cu2+; Cu+; O2; Decanoate (n-C10:0); Dodecanoate (n-C12:0); D-Lactate; Dimethyl sulfide; Dimethyl sulfoxide; D-Serine; DTMP; Hexadecanoate (n-C16:0); Hexadecenoate (n-C16:1); Octadecanoate (n-C18:0); Octadecenoate (n-C18:1); Tetradecanoate (n-C14:0); Ethanolamine; Ethanol; H2; D-Fructose 6-phosphate; Fe2+; Enterochelin; Fe-enterobactin; D-Fructose; Fumarate; Sn-Glycero-3-phosphoethanolamine; Reduced glutathione; D-Glucarate; D-Glucuronate; Glycerol 3-phosphate; Glycine betaine; Glycerol; Oxidized glutathione; Hydrogen peroxide; Hydrogen sulfide; Protoheme; Hexanesulfonate; 4-Hydroxyphenylacetate; Hypoxanthine; Taurine; Indole 3 acetaldehyde; L-Isoleucine; Myo-Inositol; KDO(2)-lipid IV(A); KDO(2)-lipid (A); L-Lactate; D-Malate; Maltohexaose; Maltopentaose; Maltotetraose; L-Methionine; L Methionine S oxide; Molybdate; Methanesulfonate; Nitrite; Nitrate; Octanoate (n-C8:0); Phenylacetic acid; Phosphoenolpyruvate; (R)-Pantothenate; Propionate (n-C3:0); L-Prolinylglycine; O-Phospho-L-serine; Putrescine; P-methyltoluene; Pyruvate; Sulfate; L-Valine; Spermidine; Urea; D-Ribose; Salmochelin-S4; Sulfur; Thiamin; Toluene; Trehalose; Thiosulfate; Tetradecenoate (n-C14:1); Vanillate; Xanthine; Xanthosine.

Boundary reactions, cytosol, leaves the system: 2-Octaprenyl-6-hydroxyphenol; 4-Hydroxy-benzyl alcohol; 5'-deoxyribose; Aminoacetaldehyde; Bis-molybdopterin guanine dinucleotide.